One subsystem of KBase model GCF_000022305.1, a genome-scale metabolic model of [Acidovorax] ebreus TPSY: 18 reactions and 13 genes.
The model file names no subsystems; reactions are grouped by the subsystem or pathway that their identifiers have in BiGG, VMH, KEGG or MetaCyc, so a group may be only a fragment of its pathway.

1. phosphoenolpyruvate:D-arabinose-5-phosphate C-(1-carboxyvinyl)transferase (phosphate-hydrolysing, 2-carboxy-2-oxoethyl-forming), EC 2.5.1.55, 4.1.2.16
   H2O + Phosphoenolpyruvate + D-Arabinose5-phosphate -> Phosphate + 3-Deoxy-D-manno-octulosonate8-phosphate  (cytosol)
   Genes: DTPSY_RS04545

2. 3-Deoxy-D-manno-octulosonate-8-phosphate 8-phosphohydrolase, EC 3.1.3.45
   H2O + 3-Deoxy-D-manno-octulosonate8-phosphate -> Phosphate + KDO  (cytosol)
   Genes: DTPSY_RS17480

3. CTP:3-deoxy-D-manno-octulosonate cytidylyltransferase, EC 2.7.7.38
   CTP + KDO -> PPi + H+ + CMP-KDO  (cytosol)
   Genes: DTPSY_RS07780

4. CMP-3-deoxy-D-manno-oct-2-ulosonate:(KDO)-lipid IVA 3-deoxy-D-manno-oct-2-ulosonate transferase, EC 2.4.99.13
   CMP-KDO + KDO-lipid IV(A) <-> CMP + H+ + kdo2-lipid iva  (cytosol)
   Genes: DTPSY_RS09195

5. Endotoxin Synthesis (lauroyl transferase), EC 2.3.1.-, 2.3.1.241
   kdo2-lipid iva + Dodecanoyl-ACP -> Lauroyl-KDO2-lipid IV(A) + ACP  (cytosol)
   Genes: DTPSY_RS03390 and DTPSY_RS03385

6. Endotoxin Synthesis (myristoyl transferase), EC 2.3.1.-
   Lauroyl-KDO2-lipid IV(A) + Myristoyl-ACP -> kdo2-lipid a + ACP  (cytosol)

7. CMP-3-deoxy-D-manno-oct-2-ulosonate:lipid IVA 3-deoxy-D-manno-oct-2-ulosonate transferase, EC 2.4.99.12
   CMP-KDO + Lipid IV(A) <-> CMP + H+ + KDO-lipid IV(A)  (cytosol)
   Genes: DTPSY_RS09195

8. (R)-3-Hydroxytetradecanoly-[acyl-carrier-protein]:UDP-N-acetyl-glucosamine 3-O-(3-hydroxytetradecanoyl)transferase, EC 2.3.1.129
   UDP-N-acetylglucosamine + H+ + HMA -> UDP-3-O-(beta-hydroxymyristoyl)-N-acetylglucosamine + ACP  (cytosol)
   Genes: DTPSY_RS06190

9. UDP-3-O-[(3R)-3-hydroxymyristoyl]-N-acetylglucosamine amidohydrolase, EC 3.5.1.108
   H2O + UDP-3-O-(beta-hydroxymyristoyl)-N-acetylglucosamine <-> Acetate + UDP-3-O-(beta-hydroxymyristoyl)-D-glucosamine  (cytosol)
   Genes: DTPSY_RS14880

10. (3R)-3-hydroxymyristoyl-[acyl-carrier protein]:UDP-3-O-[(3R)-3-hydroxymyristoyl]-alpha-D-glucosamine N-acetyltransferase, EC 2.3.1.191
   UDP-3-O-(beta-hydroxymyristoyl)-D-glucosamine + HMA -> UDP-2,3-bis(3-hydroxytetradecanoyl)glucosamine + ACP  (cytosol)
   Genes: DTPSY_RS06180

11. UDP-2,3-bis(3-hydroxytetradecanoyl)glucosamine:2,3-bis-(3-hydroxytetradecanoyl)-alpha-D-glucosaminyl-1-phosphate 2,3-bis(3-hydroxytetradecanoyl)-glucosaminyltransferase, EC 2.4.1.182
   UDP-2,3-bis(3-hydroxytetradecanoyl)glucosamine + Lipid X <-> UDP + Lipid A disaccharide  (cytosol)
   Genes: DTPSY_RS06195

12. ATP:2,3,2',3'-tetrakis(3-hydroxytetradecanoyl)-D-glucosaminyl-beta-D-1,6-glucosaminyl-alpha-phosphate 4-O'-phosphotransferase, EC 2.7.1.130
   ATP + Lipid A disaccharide <-> ADP + H+ + Lipid IV(A)  (cytosol)
   Genes: DTPSY_RS07790

13. UDP-2,3-bis[(3R)-3-hydroxymyristoyl]-alpha-D-glucosamine 2,3-bis[(3R)-3-hydroxymyristoyl]-beta-D-glucosaminyl 1-phosphate phosphohydrolase, EC 3.6.1.54
   H2O + UDP-2,3-bis(3-hydroxytetradecanoyl)glucosamine -> 2 H+ + UMP + Lipid X  (cytosol)
   Genes: DTPSY_RS10515

14. D-glycero-beta-D-manno-heptose-7-phosphate aldose-ketose-isomerase, EC 5.3.1.28
   Sedoheptulose7-phosphate -> D-Glycero-D-manno-heptose7-phosphate  (cytosol)

15. ATP:D-glycero-beta-D-manno-heptose 7-phosphate 1-phosphotransferase, EC 2.7.1.167
   ATP + D-Glycero-D-manno-heptose7-phosphate -> ADP + H+ + D-Glycero-D-manno-heptose1-7-bisphosphate  (cytosol)

16. D-glycero-beta-D-manno-heptose 1,7-bisphosphate 7-phosphohydrolase, EC 3.1.3.82
   H2O + D-Glycero-D-manno-heptose1-7-bisphosphate -> Phosphate + D-Glycero-D-manno-heptose1-phosphate  (cytosol)
   Genes: DTPSY_RS02695

17. ATP:D-glycero-beta-D-manno-heptose 1-phosphate adenylyltransferase, EC 2.7.7.70
   ATP + D-Glycero-D-manno-heptose1-phosphate -> PPi + ADP-D-glycero-D-manno-heptose  (cytosol)

18. ADP-D-glycero-D-manno-heptose 6-epimerase, EC 5.1.3.20
   ADP-D-glycero-D-manno-heptose -> ADP-L-glycero-D-manno-heptose  (cytosol)

Subsystem: Lipopolysaccharide biosynthesis